Translation factors in Iocasia fonsfrigidae NS-1

Genome GCF_017751145.1 (Clostridia); 7 of 21 orthologous groups present.

- TufA, Translation elongation factor EF-Tu, a GTPase (COG0050): GM661_RS15725 (WP_230867677.1, 397 aa)
- PrfA, Protein chain release factor RF1 (COG0216): GM661_RS02145 (WP_230868540.1, 359 aa)
- Efp, Translation elongation factor P (EF-P)/translation initiation factor 5A (eIF-5A) (COG0231): GM661_RS11420 (WP_230869794.1, 185 aa)
- Tsf, Translation elongation factor EF-Ts (COG0264): GM661_RS10780 (WP_230866858.1, 299 aa)
- FusA, Translation elongation factor EF-G, a GTPase (COG0480): GM661_RS09080 (WP_230869704.1, 684 aa), GM661_RS15730 (WP_230867678.1, 689 aa)
- InfB, Translation initiation factor IF-2, a GTPase (COG0532): GM661_RS10700 (WP_230866844.1, 678 aa)
- PrfB, Protein chain release factor PrfB (COG1186): GM661_RS02905 (WP_230868664.1, 371 aa)
Not found in this genome: SUI1 (COG0023), Pth (COG0193), InfC (COG0290), InfA (COG0361), SUI2 (COG1093), GCD2 (COG1184), eRF1 (COG1503), GCD7 (COG1601), TIF6 (COG1976), EFB1 (COG2092), SelB (COG3276), PrfC (COG4108), TEF1 (COG5256), GCD11 (COG5257)
